Beta-ketoadipate pathway in Shimwellia blattae DSM 4481 = NBRC 105725

Class: Aromatic compound metabolism. Proteins placed by automatic annotation (unreviewed entries).

Sub-pathway: 5-oxo-4,5-dihydro-2-furylacetate from catechol
Step 1 of 3: catechol 1,2-dioxygenase (EC 1.13.11.1). Genes: EBL_c18120 (I2B8Q2)
  catechol + O2 = cis,cis-muconate + 2 H(+) [RHEA:23852]
Step 3 of 3: muconolactone Delta-isomerase (EC 5.3.3.4). Genes: EBL_c18110 (I2B8Q1)
  (S)-muconolactone = (4,5-dihydro-5-oxofuran-2-yl)-acetate [RHEA:12348]
